Organism: Lotus japonicus
Source: MapMan bin assignment (PLAZA 5.0)

Phosphocholine phosphatase (6):
Lj3g0000286, Lj3g0002915, Lj3g0004614, Lj3g0011644, Lj3g0014404, Lj4g0012971

Kinase (4):
Lj2g0000915, Lj3g0008969, Lj5g0013147, LjContig00267g0024726

MapMan bin: Lipid metabolism > glycerolipid biosynthesis > phosphatidylcholine > choline homeostasis
Identifier: 5.2.5.5
Parent bin: Lipid metabolism > glycerolipid biosynthesis > phosphatidylcholine
Child terms with annotated genes: Lipid metabolism > glycerolipid biosynthesis > phosphatidylcholine > choline homeostasis > phosphocholine phosphatase (6); Lipid metabolism > glycerolipid biosynthesis > phosphatidylcholine > choline homeostasis > choline kinase (4)
